Monobactam biosynthesis - Pseudarthrobacter phenanthrenivorans
KEGG pathway apn00261
Organism: Pseudarthrobacter phenanthrenivorans (Prokaryotes > Bacteria > Actinomycetota > Pseudarthrobacter)
Projected from a reference pathway through KEGG orthologs, so not all of it need apply to this organism.
Class: Metabolism > Biosynthesis of other secondary metabolites

Monobactams are beta-lactam antibiotics containing a monocyclic beta-lactam nucleus, which is structurally different from penicillin and cephalosporin core structures with another fused ring. This diagram shows biosynthesis of nocardicin A, a naturally occurring monobactam, via the pentapeptide formed by condensation of L-4-hydroxyphenylglycine (L-pHPG), L-arginine and L-serine. Other naturally occurring monobactams are also shown but the biosynthetic pathway is not yet fully characterized. Sulfazecin and other 3-aminomonobactamic acid derivatives are derived from serine or threonine, and tabtoxinine-beta-lactam is a phytotoxin. Aztreonam, a synthetic monobactam originally isolated as SQ 26,180 from Chromobacterium violaceum, is the first clinically used monobactam.

## Reactions
  L-Aspartate => 4-Phospho-L-aspartate. ATP + L-Aspartate <=> ADP + 4-Phospho-L-aspartate (R00480, EC 2.7.2.4). Catalysed by aspartate kinase: Asphe3_05760.
  Sulfate => Adenylyl sulfate. ATP + Sulfate <=> Diphosphate + Adenylyl sulfate (R00529, EC 2.7.7.4). Catalysed by sulfate adenylyltransferase subunit 1: Asphe3_29430; sulfate adenylyltransferase subunit 2: Asphe3_29440.
  Pyruvate + L-Aspartate 4-semialdehyde => (2S,4S)-4-Hydroxy-2,3,4,5-tetrahydrodipicolinate. L-Aspartate 4-semialdehyde + Pyruvate <=> (2S,4S)-4-Hydroxy-2,3,4,5-tetrahydrodipicolinate + H2O (R10147, EC 4.3.3.7). Catalysed by 4-hydroxy-tetrahydrodipicolinate synthase: Asphe3_14350, Asphe3_34920.
  (2S,4S)-4-Hydroxy-2,3,4,5-tetrahydrodipicolinate => 2,3,4,5-Tetrahydrodipicolinate. 2,3,4,5-Tetrahydrodipicolinate + NAD+ + H2O <=> (2S,4S)-4-Hydroxy-2,3,4,5-tetrahydrodipicolinate + NADH + H+ (R04198, EC 1.17.1.8). Catalysed by 4-hydroxy-tetrahydrodipicolinate reductase: Asphe3_14310.
  (2S,4S)-4-Hydroxy-2,3,4,5-tetrahydrodipicolinate => 2,3,4,5-Tetrahydrodipicolinate. 2,3,4,5-Tetrahydrodipicolinate + NADP+ + H2O <=> (2S,4S)-4-Hydroxy-2,3,4,5-tetrahydrodipicolinate + NADPH + H+ (R04199, EC 1.17.1.8). Catalysed by 4-hydroxy-tetrahydrodipicolinate reductase: Asphe3_14310.

## Other genes on the map
  Asphe3_28660: aspartate semialdehyde dehydrogenase [K00133; EC 1.2.1.11]
